Organism: Gallus gallus

Inferred computationally, by protein orthology, from the curated human pathway; names of forms and residue numbers follow that pathway's proteins.

Steps in order:

Reaction 1: CX3 complex formation
RAD51C + XRCC3 -> CX3 complex
Compartment: nucleoplasm
Where:
  CX3 complex = complex of RAD51C, XRCC3
References, PMID: 23149936, 11751635
Followed by: step 3

Reaction 2: D-loop formation mediated by PALB2, BRCA2 and RAD51
RAD51AP1 [nucleoplasm] + 3' overhanging ssDNA-DSBs:p-MRN:p-S1981,Ac-K3016-ATM:KAT5:BRCA1-C complex:EXO1,DNA2:BLM,WRN:p-S990,Ac-K1249-BRIP1:p-T309-RAD51:p-T3387-BRCA2:SEM1:BCDX2 complex [nucleoplasm] + Sister Chromatid [chromosome] + PALB2 [nucleoplasm] -> D-Loop:p-MRN:p-S1981,Ac-K3016-ATM:KAT5:EXO1,DNA2:BLM,WRN:p-S990,Ac-K1249-BRIP1:p-BRCA1-C complex:PALB2:p-T3387-BRCA2:SEM1:p-T309-RAD51:RAD51AP1 [nucleoplasm]
Where:
  3' overhanging ssDNA-DSBs:p-MRN:p-S1981,Ac-K3016-ATM:KAT5:BRCA1-C complex:EXO1,DNA2:BLM,WRN:p-S990,Ac-K1249-BRIP1:p-T309-RAD51:p-T3387-BRCA2:SEM1:BCDX2 complex = complex of 3' overhanging ssDNA-DSBs:p-MRN:p-S1981,Ac-K3016-ATM:KAT5:BRCA1-C complex:EXO1,DNA2:BLM,WRN:p-S990,Ac-K1249-BRIP1:p-T309-RAD51:p-T3387-BRCA2:SEM1, BCDX2 complex
  3' overhanging ssDNA-DSBs:p-MRN:p-S1981,Ac-K3016-ATM:KAT5:BRCA1-C complex:EXO1,DNA2:BLM,WRN:p-S990,Ac-K1249-BRIP1:p-T309-RAD51:p-T3387-BRCA2:SEM1 = complex of BRCA1-C complex, 3' overhanging ssDNA-DSBs:p-MRN:p-S1981,Ac-K3016-ATM:KAT5, SEM1:p-T3387-BRCA2:p-T309-RAD51 complex, EXO1,DNA2:BLM,WRN, p-S990,Ac-K1249-BRIP1
  BRCA1-C complex = complex of p-S327,T847,T859-RBBP8 homotetramer, p-5S-BRCA1:p-2T-BARD1
  p-S327,T847,T859-RBBP8 homotetramer = complex of 4 phospho-RBBP8 {O-phospho-L-serine at 327, O-phospho-L-threonine at 847, O-phospho-L-threonine at 859}
  p-5S-BRCA1:p-2T-BARD1 = any of p-5S-BRCA1:p-2T-BARD1, K6PolyUb,p-5S-BRCA1:K6PolyUb,p-2T-BARD1
  K6PolyUb,p-5S-BRCA1:K6PolyUb,p-2T-BARD1 = complex of phospho-BRCA1 {O-phospho-L-serine at 988, O-phospho-L-serine at 1387, O-phospho-L-serine at 1423, O-phospho-L-serine at 1457, O-phospho-L-serine at 1524, ubiquitinylated lysine}, phospho-BARD1 {ubiquitinylated lysine, O-phospho-L-threonine at 714, O-phospho-L-threonine at 734}
  3' overhanging ssDNA-DSBs:p-MRN:p-S1981,Ac-K3016-ATM:KAT5 = complex of 3' overhanging ssDNA-DSBs:p-MRN, phospho-ATM, A0A8V0X4Y2
  3' overhanging ssDNA-DSBs:p-MRN = complex of p-MRN, 3' overhanging DNA at resected DSB ends
  p-MRN = complex of RAD50, MRE11, p-S343-NBN
  p-S343-NBN: with O-phospho-L-serine at 343
  phospho-ATM: with O-phospho-L-serine at 1981, N6-acetyl-L-lysine at 3016
  SEM1:p-T3387-BRCA2:p-T309-RAD51 complex = complex of 6 p-T309-RAD51 (RAD51A), p-T3387-BRCA2:SEM1
  p-T309-RAD51 (RAD51A): with O-phospho-L-threonine at 309
  p-T3387-BRCA2:SEM1 = complex of phospho-BRCA2, Ghost homologue of SEM1
  phospho-BRCA2: with O-phospho-L-threonine at 3387
  EXO1,DNA2:BLM,WRN = any of DNA2:BLM:TOP3A:RMI1:RMI2, EXO1:BLM,WRN, DNA2:WRN
  DNA2:BLM:TOP3A:RMI1:RMI2 = complex of DNA2, BLM:TOP3A:RMI1:RMI2
  BLM:TOP3A:RMI1:RMI2 = complex of TOP3A, RMI2, RMI1, BLM
  EXO1:BLM,WRN = complex of EXO1, BLM,WRN
  BLM,WRN = any of BLM, WRN
  DNA2:WRN = complex of DNA2, WRN
  p-S990,Ac-K1249-BRIP1: with O-phospho-L-serine at 990, N6-acetyl-L-lysine at 1249
  BCDX2 complex = complex of XRCC2, RAD51B, RAD51C, RAD51D
  D-Loop:p-MRN:p-S1981,Ac-K3016-ATM:KAT5:EXO1,DNA2:BLM,WRN:p-S990,Ac-K1249-BRIP1:p-BRCA1-C complex:PALB2:p-T3387-BRCA2:SEM1:p-T309-RAD51:RAD51AP1 = complex of p-MRN, phospho-ATM, A0A8V0X4Y2, D-Loop, BCDX2 complex, EXO1,DNA2:BLM,WRN, BRCA1-C complex:PALB2:p-T3387-BRCA2:SEM1:p-T309-RAD51:RAD51AP1, p-S990,Ac-K1249-BRIP1
  BRCA1-C complex:PALB2:p-T3387-BRCA2:SEM1:p-T309-RAD51:RAD51AP1 = complex of BRCA1-C complex, RAD51AP1, SEM1:p-T3387-BRCA2:p-T309-RAD51 complex, PALB2
References, PMID: 20871616, 19369211, 19268590, 17996711, 17996710, 12912992, 20871615, 28089683
Follows, from another pathway: BCDX2 complex stabilizes RAD51 filament
Followed by: step 3

Reaction 3: CX3 complex binds D-loop structures
D-Loop:p-MRN:p-S1981,Ac-K3016-ATM:KAT5:EXO1,DNA2:BLM,WRN:p-S990,Ac-K1249-BRIP1:p-BRCA1-C complex:PALB2:p-T3387-BRCA2:SEM1:p-T309-RAD51:RAD51AP1 + CX3 complex -> D-Loop:p-MRN:p-S1981,Ac-K3016-ATM:KAT5:EXO1,DNA2:BLM,WRN:p-S990,Ac-K1249-BRIP1:p-BRCA1-C complex:PALB2:p-T3387-BRCA2:SEM1:p-T309-RAD51:RAD51AP1:CX3 complex
Compartment: nucleoplasm
Where:
  D-Loop:p-MRN:p-S1981,Ac-K3016-ATM:KAT5:EXO1,DNA2:BLM,WRN:p-S990,Ac-K1249-BRIP1:p-BRCA1-C complex:PALB2:p-T3387-BRCA2:SEM1:p-T309-RAD51:RAD51AP1:CX3 complex = complex of D-Loop:p-MRN:p-S1981,Ac-K3016-ATM:KAT5:EXO1,DNA2:BLM,WRN:p-S990,Ac-K1249-BRIP1:p-BRCA1-C complex:PALB2:p-T3387-BRCA2:SEM1:p-T309-RAD51:RAD51AP1, CX3 complex
References, PMID: 20207730, 24141787, 23149936, 11751635, 14716019, 11459987, 17114795
Leads on, in another pathway, to: D-loop extension by DNA polymerases

Members (sub-pathways included) (26): A0A8V0X4Y2, ATM, BARD1, BLM, BRCA1, BRCA2, BRIP1, CHEK1, DNA2, EXO1, MRE11, NBN, PALB2, RAD50, RAD51A, RAD51AP1, RAD51B, RAD51C, RAD51D, RBBP8, RMI1, RMI2, TOP3A, WRN, XRCC2, XRCC3

Name of the pathway: Homologous DNA Pairing and Strand Exchange
Reactome R-GGA-5693579

Parent pathway: HDR through Homologous Recombination (HRR)
Contains the pathways:
- Presynaptic phase of homologous DNA pairing and strand exchange

References, PMID: 20871616, 19369211, 19268590, 23149936, 24141787, 17996711, 9880493, 17996710, 20965415, 12912992, 20871615, 12205100